236753.3 (emmamglass/ProbioticsAndWomensHealth): genome-scale metabolic model of Fastidiosipila sanguinis
File 236753.3.sbml in the GitHub repository emmamglass/ProbioticsAndWomensHealth.

The model has 658 reactions, 771 metabolites and 396 genes. Metabolites by compartment: cytosol 714, extracellular 57.
The model file names no subsystems; reactions are grouped by the subsystem or pathway that their identifiers have in BiGG, VMH, KEGG or MetaCyc, so a group may be only a fragment of its pathway.

Subsystems (reactions, genes):
- Reactions with no subsystem: 82, 62
- Exchange and demand reactions: 58, 0
- Purine metabolism: 49, 54
- Transport: 49, 0
- Pyrimidine metabolism: 28, 28
- Glycolysis / Gluconeogenesis: 21, 28
- Galactose metabolism: 19, 21
- Amino sugar and nucleotide sugar metabolism: 19, 25
- Porphyrin and chlorophyll metabolism: 18, 15
- Starch and sucrose metabolism: 15, 23
- Cysteine and methionine metabolism: 12, 12
- Pentose phosphate pathway: 11, 16
- Ubiquinone and other terpenoid-quinone biosynthesis: 11, 4
- Nicotinate and nicotinamide metabolism: 10, 11
- Fructose and mannose metabolism: 10, 11
- One carbon pool by folate: 10, 6
- Pantothenate and CoA biosynthesis: 9, 6
- Drug metabolism - other enzymes: 9, 11
- Fatty acid elongation: 8, 2
- Alanine, aspartate and glutamate metabolism: 8, 6
- Peptidoglycan biosynthesis: 7, 9
- Glycine, serine and threonine metabolism: 7, 5
- Phenylalanine, tyrosine and tryptophan biosynthesis: 7, 5
- Arginine and proline metabolism: 7, 6
- Folate biosynthesis: 7, 4
- Terpenoid backbone biosynthesis: 6, 5
- Glycerolipid metabolism: 6, 7
- Glycerophospholipid metabolism: 6, 6
- Phenylalanine metabolism: 6, 7
- Sphingolipid metabolism: 5, 20
- Lysine biosynthesis: 5, 9
- Pentose and glucuronate interconversions: 5, 5
- Methane metabolism: 5, 6
- Tryptophan metabolism: 5, 5
- Propanoate metabolism: 5, 6
- Primary bile acid biosynthesis: 5, 1
- Riboflavin metabolism: 4, 7
- Pyruvate metabolism: 4, 7
- Vitamin B6 metabolism: 4, 3
- Selenocompound metabolism: 4, 10
- Glutathione metabolism: 4, 4
- Inositol phosphate metabolism: 4, 3
- Valine, leucine and isoleucine degradation: 4, 2
- Fatty acid biosynthesis: 4, 5
- Nitrogen metabolism: 4, 2
- D-Glutamine and D-glutamate metabolism: 3, 3
- Valine, leucine and isoleucine biosynthesis: 3, 2
- Glyoxylate and dicarboxylate metabolism: 3, 2
- Lysine degradation: 3, 1
- Streptomycin biosynthesis: 2, 7
- Cyanoamino acid metabolism: 2, 3
- D-Alanine metabolism: 2, 4
- Carbon fixation in photosynthetic organisms: 2, 2
- Lipopolysaccharide biosynthesis: 2, 2
- Thiamine metabolism: 2, 2
- Taurine and hypotaurine metabolism: 2, 2
- Sulfur metabolism: 2, 1
- Aminobenzoate degradation: 2, 2
- Butirosin and neomycin biosynthesis: 2, 2
- Histidine metabolism: 2, 2
- D-Arginine and D-ornithine metabolism: 2, 1
- superpathway of phospholipid biosynthesis I (bacteria): 2, 0
- lactose degradation II: 1, 6
- Phenylpropanoid biosynthesis: 1, 3
- Chlorocyclohexane and chlorobenzene degradation: 1, 1
- Fatty Acid Degradation: 1, 1
- beta-Alanine metabolism: 1, 1
- unsaturated, even numbered fatty acid beta-oxidation: 1, 1
- Metabolism of xenobiotics by cytochrome P450: 1, 1
- molybdenum cofactor biosynthesis: 1, 2
- cyanate degradation: 1, 1
- glycerol degradation V: 1, 2
- Penicillin and cephalosporin biosynthesis: 1, 1
- superpathway of (Kdo)2-lipid A biosynthesis: 1, 1
- Glycosphingolipid biosynthesis - ganglio series: 1, 5
- N-Glycan biosynthesis: 1, 1
- Biotin metabolism: 1, 1
- Styrene degradation: 1, 1
- Biosynthesis of ansamycins: 1, 1
- superpathway of seleno-compound metabolism: 1, 1
- Flavone and flavonol biosynthesis: 1, 1
- Steroid hormone biosynthesis: 1, 1
- hydrogen production I: 1, 0
- formaldehyde assimilation I (serine pathway): 1, 0
- pyrimidine deoxyribonucleotides de novo biosynthesis II: 1, 0
- 4-aminophenol degradation: 1, 0
- nitrate reduction V (assimilatory): 1, 0
- Tyrosine metabolism: 1, 0
- iron reduction and absorption: 1, 0
- oxalate degradation I: 1, 0
- nitrate reduction I (denitrification): 1, 0
- nitrogen fixation II (flavodoxin): 1, 0
- nitrite-dependent anaerobic methane oxidation: 1, 0
- nitrogen fixation I (ferredoxin): 1, 0
- Bisphenol degradation: 1, 0
- 1,3-propanediol biosynthesis (engineered): 1, 0

Biomass reaction Biomass Reaction: 0.4 Protein biosynthesis + 0.15 RNA transcription + 0.05 DNA replication + 0.05 Lipid + 0.2 Cofactor Pool + 20 H2O + 20 ATP => Biomass + 20 ADP + 20 Phosphate